Arginine biosynthesis - Corynebacterium variabile
KEGG pathway cva00220
Organism: Corynebacterium variabile (Prokaryotes > Bacteria > Actinomycetota > Corynebacterium)
Projected from a reference pathway through KEGG orthologs, so not all of it need apply to this organism.
Class: Metabolism > Amino acid metabolism

Ornithine biosynthesis, glutamate => ornithine (module M00028, complete in this genome)
1. L-Glutamate => N-Acetyl-L-glutamate. Acetyl-CoA + L-Glutamate <=> CoA + N-Acetyl-L-glutamate (R00259, EC 2.3.1.1). Catalysed by glutamate N-acetyltransferase / amino-acid N-acetyltransferase: CVAR_1250; N-acetylglutamate synthase: CVAR_0465.
2. N-Acetyl-L-glutamate => N-Acetyl-L-glutamate 5-phosphate. ATP + N-Acetyl-L-glutamate <=> ADP + N-Acetyl-L-glutamate 5-phosphate (R02649, EC 2.7.2.8). Catalysed by acetylglutamate kinase: CVAR_1251.
3. N-Acetyl-L-glutamate 5-phosphate => N-Acetyl-L-glutamate 5-semialdehyde. N-Acetyl-L-glutamate 5-semialdehyde + Orthophosphate + NADP+ <=> N-Acetyl-L-glutamate 5-phosphate + NADPH + H+ (R03443, EC 1.2.1.38). Catalysed by N-acetyl-gamma-glutamyl-phosphate reductase: argC (CVAR_1249).
4. N-Acetyl-L-glutamate 5-semialdehyde => N-Acetylornithine. N-Acetylornithine + 2-Oxoglutarate <=> N-Acetyl-L-glutamate 5-semialdehyde + L-Glutamate (R02283, EC 2.6.1.11). Catalysed by acetylornithine/N-succinyldiaminopimelate aminotransferase: CVAR_1252.
5. N-Acetylornithine <=> L-Ornithine. N-Acetylornithine + L-Glutamate <=> L-Ornithine + N-Acetyl-L-glutamate (R02282, EC 2.3.1.35). Catalysed by glutamate N-acetyltransferase / amino-acid N-acetyltransferase: CVAR_1250.

Arginine biosynthesis, ornithine => arginine (module M00844, complete in this genome)
1. Carbamoyl phosphate + L-Ornithine => L-Citrulline. Carbamoyl phosphate + L-Ornithine <=> Orthophosphate + L-Citrulline (R01398, EC 2.1.3.3). Catalysed by ornithine carbamoyltransferase: CVAR_1253.
2. L-Citrulline + L-Aspartate => N-(L-Arginino)succinate. ATP + L-Citrulline + L-Aspartate <=> AMP + Diphosphate + N-(L-Arginino)succinate (R01954, EC 6.3.4.5). Catalysed by argininosuccinate synthase: argG (CVAR_1255).
3. N-(L-Arginino)succinate => L-Arginine + Fumarate. N-(L-Arginino)succinate <=> Fumarate + L-Arginine (R01086, EC 4.3.2.1). Catalysed by argininosuccinate lyase: argH (CVAR_1256).

Further reactions
  Ammonia => L-Glutamine. ATP + L-Glutamate + Ammonia <=> ADP + Orthophosphate + L-Glutamine (R00253, EC 6.3.1.2). Catalysed by glutamine synthetase: CVAR_1097, glnA2 (CVAR_1118).
  L-Glutamate <=> Ammonia. L-Glutamate + NADP+ + H2O <=> 2-Oxoglutarate + Ammonia + NADPH + H+ (R00248, EC 1.4.1.4). Catalysed by glutamate dehydrogenase (NADP+): gdh (CVAR_1718).
  L-Glutamine => Ammonia. L-Glutamine + H2O <=> L-Glutamate + Ammonia (R00256, EC 3.5.1.2). Catalysed by glutaminase: glsA (CVAR_1223); phosphoribosylformylglycinamidine synthase subunit PurQ / glutaminase: purQ (CVAR_0565).
  Urea => Ammonia + HCO3-. Urea + 2 H2O <=> HCO3- + 2 Ammonia (R13420, EC 3.5.1.5). Catalysed by urease subunit alpha: ureC (CVAR_2593); urease subunit beta: ureB (CVAR_2594); urease subunit gamma: ureA (CVAR_2596).
  2-Oxoglutarate => L-Glutamate. L-Alanine + 2-Oxoglutarate <=> Pyruvate + L-Glutamate (R00258, EC 2.6.1.2). Catalysed by alanine-synthesizing transaminase: alaT (CVAR_0328), CVAR_1326.

Modules complete in this genome
  Ornithine biosynthesis, glutamate => ornithine (M00028)
  Arginine biosynthesis, ornithine => arginine (M00844)
